caffeoylglucarate biosynthesis

Organism: Zea mays Oh7B
Source: MaizeGDB_E2P2_Oh7B E2P2 pathway table (computationally predicted pathway/genome database)

Identifier: PWY-6673
Pathway class: Phenylpropanoid Derivative Biosynthesis
Linked pathways: trans-caffeate -> phenylpropanoid biosynthesis, initial reactions
Evidence in the reference record: computational

Summary (from the reference record of this pathway):
In Solanum lycopersicum cotyledons, the major intermediates of phenylpropanoid metabolism are chlorogenic acid and 2-O-caffeoylglucarate. In quantitative analysis these two compounds appear to be in a precursor-product relation. Protein extracts of tomato cotyledons were able to catalyze the formation of caffeoylglucaric acid when chlorogenic acid was supplied as the acyl donor [PMID 16665274]. Glucaric acid is the oxidation product of glucose and 2-O-caffeoylglucarate is the acylated product. The biosynthesis of the hydrocinnamic acid esters has for long been thought be similar to the caffeic acid ester, the chlorogenic acid. Alternate routes of enzymic synthesis are being pursued such as the possibility of chlorogenic acid acting as an acyl donor molecule for caffeoyltransferases [PMID 16667263]. Leaves of Solanum lycopersicum plants accumulate caffeate esters with quinate, glucarate and galactarate. These esters are formed by the action of three enzymes; caffeate CoA ligase, caffeoyl-CoA quinate caffeoyltransferase and chlorogenate-glucarate caffeoyltransferase as shown in the above pathway [PMID 20880851].

Steps:
1. trans-caffeate + coenzyme A + ATP => (E)-caffeoyl-CoA + AMP + diphosphate (EC 6.2.1.12; RXN-1126)
   enzyme: 4-coumarate--CoA ligase, encoded by Zm00038ab002500, Zm00038ab004650, Zm00038ab041820, Zm00038ab050290, Zm00038ab180740, Zm00038ab180750, Zm00038ab190720, Zm00038ab238270, Zm00038ab305450, Zm00038ab406060, Zm00038ab420260
2. (E)-caffeoyl-CoA + L-quinate <=> chlorogenate + coenzyme A (EC 2.3.1; RXN-2622)
   no enzyme is linked to this step in the database
3. D-glucarate + chlorogenate => 2-O-caffeoylglucarate + L-quinate (EC 2.3.1.98; 2.3.1.98-RXN)
   enzyme: chlorogenate--glucarate O-hydroxycinnamoyltransferase, encoded by Zm00038ab115350, Zm00038ab230510, Zm00038ab251370

Genes (14): Zm00038ab002500, Zm00038ab004650, Zm00038ab041820, Zm00038ab050290, Zm00038ab180740, Zm00038ab180750, Zm00038ab190720, Zm00038ab238270, Zm00038ab305450, Zm00038ab406060, Zm00038ab420260, Zm00038ab115350, Zm00038ab230510, Zm00038ab251370
